Pathway: D-Amino acid metabolism - Vulpes lagopus (Arctic fox)
KEGG pathway vlg00470
Organism: Vulpes lagopus (Arctic fox) (Eukaryotes > Animals > Mammals > Carnivora)
Genes are placed on KEGG's reference pathway by orthology. The organism may not use every step.
Class: Metabolism > Metabolism of other amino acids

[Reactions]
  cis-4-Hydroxy-D-proline => 1-Pyrroline-4-hydroxy-2-carboxylate. cis-4-Hydroxy-D-proline + Oxygen <=> 1-Pyrroline-4-hydroxy-2-carboxylate + Hydrogen peroxide (R04221, EC 1.4.3.3). Catalysed by D-amino-acid oxidase: DAO (121475690).
  D-Ornithine => 5-Amino-2-oxopentanoic acid. D-Ornithine + H2O + Oxygen <=> 5-Amino-2-oxopentanoic acid + Ammonia + Hydrogen peroxide (R02457, EC 1.4.3.3). Catalysed by D-amino-acid oxidase: DAO.
  D-Arginine => 5-Guanidino-2-oxopentanoate. D-Arginine + H2O + Oxygen <=> 5-Guanidino-2-oxopentanoate + Ammonia + Hydrogen peroxide (R02923, EC 1.4.3.3). Catalysed by D-amino-acid oxidase: DAO.
  D-Aspartate => Oxaloacetate. D-Aspartate + H2O + Oxygen <=> Oxaloacetate + Ammonia + Hydrogen peroxide (R00359, EC 1.4.3.1). Catalysed by D-aspartate oxidase: DDO (121473818).
  D-Glutamine => D-Glutamate. D-Glutamine + H2O <=> D-Glutamate + Ammonia (R01579, EC 3.5.1.2). Catalysed by glutaminase: GLS (121480640), GLS2 (121491269).
  D-Glutamate => 5-Oxo-D-proline. D-Glutamate <=> 5-Oxo-D-proline + H2O (R01583, EC 4.2.1.48). Catalysed by D-glutamate cyclase: DGLUCY (121492493).
  L-Serine <=> D-Serine (R00589, EC 5.1.1.18). Catalysed by serine racemase: SRR (121472971).
  D-Proline => 1-Pyrroline-2-carboxylate. D-Proline + Oxygen <=> 1-Pyrroline-2-carboxylate + Hydrogen peroxide (R02894, EC 1.4.3.3). Catalysed by D-amino-acid oxidase: DAO.
